Cadherin signaling - Saccharomyces cerevisiae (budding yeast)
KEGG pathway sce04519
Organism: Saccharomyces cerevisiae (budding yeast) (Eukaryotes > Fungi > Ascomycetes > Saccharomycetes)

## Interactions and regulation (reference wiring, genes placed by orthology)
Key: -> activation, -| inhibition, => induced expression, =| repressed expression, --- binding, -+- dissociation, ..> indirect effect, -/- lost interaction, ... state change.
KRE28 -> ARC15 group (ARC15, ARC19, ARC18, ARC40, ARP3, ARP2, ARC35)
MOB1 -| TEC1 (phosphorylation)
KRE28 -> ARC15 group

## Genes
FUS3 (YBL016W): mitogen-activated serine/threonine-protein kinase FUS3 [K04371; EC 2.7.11.24]
TEC1 (YBR083W): Tec1p [K09448]
ARC40 (YBR234C): Arc40p [K05757]
ARP2 (YDL029W): actin-related protein 2 [K17260]
BMH2 (YDR099W): 14-3-3 family protein BMH2 [K06630]
PPZ2 (YDR436W): salt homeostasis regulator [K06269; EC 3.1.3.16]
KRE28 (YDR532C): Kre28p [K05749]
GLC7 (YER133W): type 1 serine/threonine-protein phosphatase catalytic subunit GLC7 [K06269; EC 3.1.3.16]
BMH1 (YER177W): 14-3-3 family protein BMH1 [K06630]
KSS1 (YGR040W): mitogen-activated serine/threonine-protein kinase KSS1 [K04371; EC 2.7.11.24]
ARC15 (YIL062C): Arc15p [K05754]
MOB1 (YIL106W): Mob1p [K06685]
ARP3 (YJR065C): actin-related protein 3 [K18584]
ARC19 (YKL013C): Arc19p [K05755]
MYO3 (YKL129C): myosin 3 [K10356]
HOG1 (YLR113W): mitogen-activated protein kinase HOG1 [K04441; EC 2.7.11.24]
CDC42 (YLR229C): Rho family GTPase CDC42 [K04393]
ARC18 (YLR370C): Arc18p [K05756]
PPZ1 (YML016C): salt homeostasis regulator [K06269; EC 3.1.3.16]
MYO5 (YMR109W): myosin 5 [K10356]
RAS2 (YNL098C): Ras family GTPase RAS2 [K07827]
ARC35 (YNR035C): Arc35p [K05758]
RAS1 (YOR101W): Ras family GTPase RAS1 [K07827]
PPQ1 (YPL179W): protein-serine/threonine phosphatase [K06269; EC 3.1.3.16]
RHO1 (YPR165W): Rho family GTPase RHO1 [K04513]
